A KEGG organism pathway
Organism: Brettanomyces bruxellensis (Eukaryotes > Fungi > Ascomycetes > Pichiomycetes)
The steps and any description are KEGG's general ones. This genome's genes are matched to them by orthology.

[Reactions]
trans,trans-Farnesyl diphosphate => Presqualene diphosphate. 2 trans,trans-Farnesyl diphosphate <=> Diphosphate + Presqualene diphosphate (R00702, EC 2.5.1.21). Catalysed by farnesyl-diphosphate farnesyltransferase: BRETT_002088.
Presqualene diphosphate => Squalene. Presqualene diphosphate + NADPH + H+ <=> Diphosphate + Squalene + NADP+ (R02872, EC 2.5.1.21). Catalysed by farnesyl-diphosphate farnesyltransferase: BRETT_002088.
Squalene => (S)-2,3-Epoxysqualene. Squalene + Oxygen + [Reduced NADPH---hemoprotein reductase] <=> (S)-2,3-Epoxysqualene + [Oxidized NADPH---hemoprotein reductase] + H2O (R02874, EC 1.14.14.17). Catalysed by squalene monooxygenase: BRETT_003315.

Name of this pathway: Sesquiterpenoid and triterpenoid biosynthesis - Brettanomyces bruxellensis
KEGG pathway bbrx00909
Class: Metabolism > Metabolism of terpenoids and polyketides
